N(7)-methylguanine-tRNA biosynthesis in Neoakkermansia glycaniphila

Class: tRNA modification. Proteins placed by automatic annotation (unreviewed entries).

Member: tRNA (guanine(46)-N(7))-methyltransferase (EC 2.1.1.33). Genes: trmB (PYTT_0220, A0A1C7PEL8)
  guanosine(46) in tRNA + S-adenosyl-L-methionine = N(7)-methylguanosine(46) in tRNA + S-adenosyl-L-homocysteine [RHEA:42708]
